L-lysine biosynthesis via DAP pathway in Mesobacillus campisalis

Class: Amino-acid biosynthesis. Proteins placed by automatic annotation (unreviewed entries).

Sub-pathway: (S)-tetrahydrodipicolinate from L-aspartate
Step 1 of 4: aspartate kinase (EC 2.7.2.4). Genes: WQ57_14190 (A0A0M2SXT9), WQ57_08865 (A0A0M2SZM6), WQ57_02345 (A0A0M2T421)
  L-aspartate + ATP = 4-phospho-L-aspartate + ADP [RHEA:23776]
Step 2 of 4: aspartate-semialdehyde dehydrogenase (EC 1.2.1.11). Genes: asd (WQ57_02350, A0A0M2T0N9)
  L-aspartate 4-semialdehyde + phosphate + NADP(+) = 4-phospho-L-aspartate + NADPH + H(+) [RHEA:24284]
Step 3 of 4: 4-hydroxy-tetrahydrodipicolinate synthase (EC 4.3.3.7). Genes: dapA (WQ57_22095, A0A0M2SQK2), WQ57_12475 (A0A0M2ST50), WQ57_04040 (A0A0M2SXW5), dapA (WQ57_02340, A0A0M2SYA8)
  L-aspartate 4-semialdehyde + pyruvate = (2S,4S)-4-hydroxy-2,3,4,5-tetrahydrodipicolinate + H2O + H(+) [RHEA:34171]
Step 4 of 4: 4-hydroxy-tetrahydrodipicolinate reductase (EC 1.17.1.8). Genes: dapB (WQ57_12830, A0A0M2SSQ3)
  (S)-2,3,4,5-tetrahydrodipicolinate + NADP(+) + H2O = (2S,4S)-4-hydroxy-2,3,4,5-tetrahydrodipicolinate + NADPH + H(+) [RHEA:35331]
  (S)-2,3,4,5-tetrahydrodipicolinate + NAD(+) + H2O = (2S,4S)-4-hydroxy-2,3,4,5-tetrahydrodipicolinate + NADH + H(+) [RHEA:35323]

Sub-pathway: LL-2,6-diaminopimelate from (S)-tetrahydrodipicolinate (acetylase route)
Step 1 of 3: tetrahydrodipicolinate N-acetyltransferase (EC 2.3.1.89). Genes: dapH (WQ57_22690, A0A0M2SP26)
  (S)-2,3,4,5-tetrahydrodipicolinate + acetyl-CoA + H2O = L-2-acetamido-6-oxoheptanedioate + CoA [RHEA:13085]
Step 3 of 3: N-acetyldiaminopimelate deacetylase (EC 3.5.1.47). Genes: WQ57_22685 (A0A0M2SI52)
  N-acetyl-(2S,6S)-2,6-diaminopimelate + H2O = (2S,6S)-2,6-diaminopimelate + acetate [RHEA:20405]

Sub-pathway: LL-2,6-diaminopimelate from (S)-tetrahydrodipicolinate (succinylase route)
Step 3 of 3: succinyl-diaminopimelate desuccinylase (EC 3.5.1.18). Genes: WQ57_01360 (A0A0M2SZG2), WQ57_01210 (A0A0M2T526)
  N-succinyl-(2S,6S)-2,6-diaminopimelate + H2O = (2S,6S)-2,6-diaminopimelate + succinate [RHEA:22608]

Sub-pathway: DL-2,6-diaminopimelate from LL-2,6-diaminopimelate
Step 1 of 1: diaminopimelate epimerase (EC 5.1.1.7). Genes: dapF (WQ57_15115, A0A0M2SRP9)
  (2S,6S)-2,6-diaminopimelate = meso-2,6-diaminopimelate [RHEA:15393]

Sub-pathway: L-lysine from DL-2,6-diaminopimelate
Step 1 of 1: diaminopimelate decarboxylase (EC 4.1.1.20). Genes: lysA (WQ57_21300, A0A0M2SPC7)
  meso-2,6-diaminopimelate + H(+) = L-lysine + CO2 [RHEA:15101]
